Organism: Thermomonas brevis KACC 16975, genome GCF_014395425.1 (Gammaproteobacteria); 8 of 10 orthologous groups of one pathway present.

- PyrB, Asparta (COG0540; Hte carbamoyltransferase, catalytic subunit): H9L17_RS05105 (WP_187571264.1, 310 aa)
- AllB, Dihydroorotase (COG0044; EC 3.5.2.3): H9L17_RS02335 (WP_187570774.1, 448 aa)
  (S)-dihydroorotate + H2O = N-carbamoyl-L-aspartate + H(+)
- PyrE, Orotate phosphoribosyltransferase (COG0461; EC 2.4.2.10): H9L17_RS10190 (WP_187569352.1, 216 aa)
  orotidine 5'-phosphate + diphosphate = orotate + 5-phospho-alpha-D-ribose 1-diphosphate
- PyrF, Orotidine-5'-phosphate decarboxylase (COG0284; EC 4.1.1.23): H9L17_RS10525 (WP_187569408.1, 276 aa)
  orotidine 5'-phosphate + H(+) = UMP + CO2
- Adk, Adenylate kinase (COG0563; EC 2.7.4.3): H9L17_RS10910 (WP_187569480.1, 192 aa)
  AMP + ATP = 2 ADP
- PyrH, Uridylate kinase (COG0528; EC 2.7.4.22): H9L17_RS13085 (WP_187569868.1, 240 aa)
  UMP + ATP = UDP + ADP
- Ndk, Nucleoside diphosphate kinase (COG0105; EC 2.7.4.6): H9L17_RS01265 (WP_187570586.1, 141 aa)
  (1) a ribonucleoside 5'-diphosphate + ATP = a ribonucleoside 5'-triphosphate + ADP. (2) a 2'-deoxyribonucleoside 5'-diphosphate + ATP = a 2'-deoxyribonucleoside 5'-triphosphate + ADP
- PyrG, CTP synthase (UTP-ammonia lyase) (COG0504; EC 6.3.4.2): H9L17_RS12705 (WP_187569799.1, 555 aa)
  UTP + L-glutamine + ATP + H2O = CTP + L-glutamate + ADP + phosphate + 2 H(+)
Not found in this genome: PyrC (COG0418), PyrD (COG0167)

Pathway or system: Pyrimidine biosynthesis.
